Organism: Brassica rapa
Source: MapMan bin assignment (PLAZA 5.0)

Genes assigned to this bin (3):
- BraA02t05172Z
- BraA05t22500Z
- BraA10t44539Z

MapMan bin: Protein biosynthesis > organelle machinery > mitochondrial ribosome > large ribosomal subunit proteome > component mtRPL10 or psRPL10
Identifier: 17.7.1.1.10
Parent bin: Protein biosynthesis > organelle machinery > mitochondrial ribosome > large ribosomal subunit proteome
